Erythritol degradation in Bartonella grahamii as4aup

Class: Carbohydrate metabolism. Proteins placed by automatic annotation (unreviewed entries).

Member: L-erythrulose-1-phosphate isomerase (EC 5.3.1.33). Genes: tpiA (Bgr_06500, C6ACQ3)
  L-erythrulose 1-phosphate = D-erythrulose 4-phosphate [RHEA:49588]
